Nitrate reduction (assimilation) in Mucilaginibacter gotjawali

Class: Nitrogen metabolism. Proteins placed by automatic annotation (unreviewed entries).

Other members. Genes: nasD (MgSA37_03906, A0A0X8X4X0), FHS11_004944 (A0A839SNR7)
